DUMP biosynthesis in Buttiauxella brennerae ATCC 51605

Class: Pyrimidine metabolism. Proteins placed by automatic annotation (unreviewed entries).

Sub-pathway: dUMP from dCTP (dUTP route)
Step 1 of 2: dCTP deaminase (EC 3.5.4.13). Genes: dcd (M975_2330, A0A1B7IP08)
  dCTP + H2O + H(+) = dUTP + NH4(+) [RHEA:22680]
Step 2 of 2: dUTP diphosphatase (EC 3.6.1.23). Genes: dut (M975_3855, A0A1B7IGD7)
  dUTP + H2O = dUMP + diphosphate + H(+) [RHEA:10248]
